RNA processing > organelle machinery > pre-mRNA splicing > plastidial RNA splicing > group-II intron splicing
Setaria italica, MapMan bin assignment (PLAZA 5.0)

Identifier: 16.11.4.1.1
Parent bin: RNA processing > organelle machinery > pre-mRNA splicing > plastidial RNA splicing
Child terms with annotated genes: RNA processing > organelle machinery > pre-mRNA splicing > plastidial RNA splicing > group-II intron splicing > cPTH splicing factor (2); RNA processing > organelle machinery > pre-mRNA splicing > plastidial RNA splicing > group-II intron splicing > splicing factor (WSL4) (1); RNA processing > organelle machinery > pre-mRNA splicing > plastidial RNA splicing > group-II intron splicing > splicing factor (PBF2) (1); RNA processing > organelle machinery > pre-mRNA splicing > plastidial RNA splicing > group-II intron splicing > ribonuclease (RNC1) (1); RNA processing > organelle machinery > pre-mRNA splicing > plastidial RNA splicing > group-II intron splicing > RNA helicase (ISE2) (1); RNA processing > organelle machinery > pre-mRNA splicing > plastidial RNA splicing > group-II intron splicing > basal splicing factor (WTF1) (1); RNA processing > organelle machinery > pre-mRNA splicing > plastidial RNA splicing > group-II intron splicing > basal splicing factor (RH3) (1); RNA processing > organelle machinery > pre-mRNA splicing > plastidial RNA splicing > group-II intron splicing > splicing factor (mTERF4) (1); RNA processing > organelle machinery > pre-mRNA splicing > plastidial RNA splicing > group-II intron splicing > splicing factor (THA8) (1); RNA processing > organelle machinery > pre-mRNA splicing > plastidial RNA splicing > group-II intron splicing > splicing factor (CRS1) (1); RNA processing > organelle machinery > pre-mRNA splicing > plastidial RNA splicing > group-II intron splicing > CRS2-CAF splicing factor complexes (3)

RNA processing > organelle machinery > pre-mRNA splicing > plastidial RNA splicing > group-II intron splicing > cPTH splicing factor (2):
Seita.3G159200, Seita.5G280900

RNA processing > organelle machinery > pre-mRNA splicing > plastidial RNA splicing > group-II intron splicing > splicing factor (WSL4) (1):
- Seita.1G201500

RNA processing > organelle machinery > pre-mRNA splicing > plastidial RNA splicing > group-II intron splicing > splicing factor (PBF2) (1):
Seita.6G212300

RNA processing > organelle machinery > pre-mRNA splicing > plastidial RNA splicing > group-II intron splicing > ribonuclease (RNC1) (1):
- Seita.5G354500

RNA processing > organelle machinery > pre-mRNA splicing > plastidial RNA splicing > group-II intron splicing > RNA helicase (ISE2) (1):
Seita.1G314400

RNA processing > organelle machinery > pre-mRNA splicing > plastidial RNA splicing > group-II intron splicing > basal splicing factor (WTF1) (1):
Seita.3G139500

RNA processing > organelle machinery > pre-mRNA splicing > plastidial RNA splicing > group-II intron splicing > basal splicing factor (RH3) (1):
- Seita.9G027200

RNA processing > organelle machinery > pre-mRNA splicing > plastidial RNA splicing > group-II intron splicing > splicing factor (mTERF4) (1):
- Seita.3G248600

RNA processing > organelle machinery > pre-mRNA splicing > plastidial RNA splicing > group-II intron splicing > splicing factor (THA8) (1):
Seita.2G345800

RNA processing > organelle machinery > pre-mRNA splicing > plastidial RNA splicing > group-II intron splicing > splicing factor (CRS1) (1):
Seita.6G124900

RNA processing > organelle machinery > pre-mRNA splicing > plastidial RNA splicing > group-II intron splicing > CRS2-CAF splicing factor complexes (3):
Seita.5G090300 Seita.5G154500 Seita.9G384400
